# Tp57577_TGAC_v2_gene335 targets (part 2 of 2)

Organism: Trifolium pratense
Source: PlantRegMap
Method: promoter scan with the factor's binding motif, no further support

Genes with the motif in their promoter, continued:
Tp57577_TGAC_v2_gene19838, Tp57577_TGAC_v2_gene37405, Tp57577_TGAC_v2_gene29500, Tp57577_TGAC_v2_gene9522, Tp57577_TGAC_v2_gene20888, Tp57577_TGAC_v2_gene35055, Tp57577_TGAC_v2_gene12442, Tp57577_TGAC_v2_gene34758, Tp57577_TGAC_v2_gene12854, Tp57577_TGAC_v2_gene24484, Tp57577_TGAC_v2_gene30476, Tp57577_TGAC_v2_gene15364, Tp57577_TGAC_v2_gene2154, Tp57577_TGAC_v2_gene8251, Tp57577_TGAC_v2_gene20962, Tp57577_TGAC_v2_gene14061, Tp57577_TGAC_v2_gene23467, Tp57577_TGAC_v2_gene4810, Tp57577_TGAC_v2_gene30226, Tp57577_TGAC_v2_gene16464, Tp57577_TGAC_v2_gene22178, Tp57577_TGAC_v2_gene35189, Tp57577_TGAC_v2_gene38102, Tp57577_TGAC_v2_gene9999, Tp57577_TGAC_v2_gene26034,
Tp57577_TGAC_v2_gene2016, Tp57577_TGAC_v2_gene30334, Tp57577_TGAC_v2_gene19244, Tp57577_TGAC_v2_gene5837, Tp57577_TGAC_v2_gene17549, Tp57577_TGAC_v2_gene73, Tp57577_TGAC_v2_gene25982, Tp57577_TGAC_v2_gene21202, Tp57577_TGAC_v2_gene23335, Tp57577_TGAC_v2_gene22226, Tp57577_TGAC_v2_gene19495, Tp57577_TGAC_v2_gene34435, Tp57577_TGAC_v2_gene2746, Tp57577_TGAC_v2_gene22472, Tp57577_TGAC_v2_gene38444, Tp57577_TGAC_v2_gene10038, Tp57577_TGAC_v2_gene36728, Tp57577_TGAC_v2_gene1657, Tp57577_TGAC_v2_gene8989, Tp57577_TGAC_v2_gene15381, Tp57577_TGAC_v2_gene4607, Tp57577_TGAC_v2_gene30165, Tp57577_TGAC_v2_gene4923, Tp57577_TGAC_v2_gene15256, Tp57577_TGAC_v2_gene30452,
Tp57577_TGAC_v2_gene14841, Tp57577_TGAC_v2_gene34637, Tp57577_TGAC_v2_gene28137, Tp57577_TGAC_v2_gene15264, Tp57577_TGAC_v2_gene2165, Tp57577_TGAC_v2_gene39745, Tp57577_TGAC_v2_gene29105, Tp57577_TGAC_v2_gene18298, Tp57577_TGAC_v2_gene23533, Tp57577_TGAC_v2_gene37124, Tp57577_TGAC_v2_gene39349, Tp57577_TGAC_v2_gene16912, Tp57577_TGAC_v2_gene10447, Tp57577_TGAC_v2_gene28644, Tp57577_TGAC_v2_gene27139, Tp57577_TGAC_v2_gene27297, Tp57577_TGAC_v2_gene27498, Tp57577_TGAC_v2_gene19357, Tp57577_TGAC_v2_gene38703, Tp57577_TGAC_v2_gene29798, Tp57577_TGAC_v2_gene22296, Tp57577_TGAC_v2_gene5704, Tp57577_TGAC_v2_gene5477, Tp57577_TGAC_v2_gene21469, Tp57577_TGAC_v2_gene39730,
Tp57577_TGAC_v2_gene21184, Tp57577_TGAC_v2_gene23007, Tp57577_TGAC_v2_gene14787, Tp57577_TGAC_v2_gene18010, Tp57577_TGAC_v2_gene12187, Tp57577_TGAC_v2_gene29468, Tp57577_TGAC_v2_gene35538, Tp57577_TGAC_v2_gene17202, Tp57577_TGAC_v2_gene40804, Tp57577_TGAC_v2_gene31434, Tp57577_TGAC_v2_gene27791, Tp57577_TGAC_v2_gene2271, Tp57577_TGAC_v2_gene7759, Tp57577_TGAC_v2_gene40610, Tp57577_TGAC_v2_gene11398, Tp57577_TGAC_v2_gene4321, Tp57577_TGAC_v2_gene18648, Tp57577_TGAC_v2_gene39711, Tp57577_TGAC_v2_gene17667, Tp57577_TGAC_v2_gene4640, Tp57577_TGAC_v2_gene37558, Tp57577_TGAC_v2_gene22423, Tp57577_TGAC_v2_gene6847, Tp57577_TGAC_v2_gene9410, Tp57577_TGAC_v2_gene6439,
Tp57577_TGAC_v2_gene15063, Tp57577_TGAC_v2_gene21649, Tp57577_TGAC_v2_gene12538, Tp57577_TGAC_v2_gene32931, Tp57577_TGAC_v2_gene15262, Tp57577_TGAC_v2_gene13382, Tp57577_TGAC_v2_gene24324, Tp57577_TGAC_v2_gene21000, Tp57577_TGAC_v2_gene33534, Tp57577_TGAC_v2_gene27512, Tp57577_TGAC_v2_gene39692, Tp57577_TGAC_v2_gene28331, Tp57577_TGAC_v2_gene21830, Tp57577_TGAC_v2_gene14473, Tp57577_TGAC_v2_gene33977, Tp57577_TGAC_v2_gene9168, Tp57577_TGAC_v2_gene21610, Tp57577_TGAC_v2_gene11420, Tp57577_TGAC_v2_gene38656, Tp57577_TGAC_v2_gene12812, Tp57577_TGAC_v2_gene7821, Tp57577_TGAC_v2_gene32125, Tp57577_TGAC_v2_gene35861, Tp57577_TGAC_v2_gene22706, Tp57577_TGAC_v2_gene3487,
Tp57577_TGAC_v2_gene13476, Tp57577_TGAC_v2_gene20176, Tp57577_TGAC_v2_gene20721, Tp57577_TGAC_v2_gene40011, Tp57577_TGAC_v2_gene7721, Tp57577_TGAC_v2_gene14807, Tp57577_TGAC_v2_gene14022, Tp57577_TGAC_v2_gene34377, Tp57577_TGAC_v2_gene67, Tp57577_TGAC_v2_gene26000, Tp57577_TGAC_v2_gene37480, Tp57577_TGAC_v2_gene34335, Tp57577_TGAC_v2_gene35223, Tp57577_TGAC_v2_gene38688, Tp57577_TGAC_v2_gene9588, Tp57577_TGAC_v2_gene11034, Tp57577_TGAC_v2_gene32862, Tp57577_TGAC_v2_gene3977, Tp57577_TGAC_v2_gene30217, Tp57577_TGAC_v2_gene40187, Tp57577_TGAC_v2_gene31133, Tp57577_TGAC_v2_gene36588, Tp57577_TGAC_v2_gene37238, Tp57577_TGAC_v2_gene9531, Tp57577_TGAC_v2_gene7429,
Tp57577_TGAC_v2_gene25370, Tp57577_TGAC_v2_gene690, Tp57577_TGAC_v2_gene18184, Tp57577_TGAC_v2_gene3191, Tp57577_TGAC_v2_gene22513, Tp57577_TGAC_v2_gene4015, Tp57577_TGAC_v2_gene30362, Tp57577_TGAC_v2_gene10898, Tp57577_TGAC_v2_gene7756, Tp57577_TGAC_v2_gene20983, Tp57577_TGAC_v2_gene17241, Tp57577_TGAC_v2_gene26869, Tp57577_TGAC_v2_gene13707, Tp57577_TGAC_v2_gene1526, Tp57577_TGAC_v2_gene34310, Tp57577_TGAC_v2_gene12273, Tp57577_TGAC_v2_gene11756, Tp57577_TGAC_v2_gene35299, Tp57577_TGAC_v2_gene22803, Tp57577_TGAC_v2_gene38820, Tp57577_TGAC_v2_gene8722, Tp57577_TGAC_v2_gene25357, Tp57577_TGAC_v2_gene11874, Tp57577_TGAC_v2_gene29077, Tp57577_TGAC_v2_gene32630,
Tp57577_TGAC_v2_gene11323, Tp57577_TGAC_v2_gene2643, Tp57577_TGAC_v2_gene21067, Tp57577_TGAC_v2_gene32727, Tp57577_TGAC_v2_gene29123, Tp57577_TGAC_v2_gene23878, Tp57577_TGAC_v2_gene11591, Tp57577_TGAC_v2_gene38667, Tp57577_TGAC_v2_gene7857, Tp57577_TGAC_v2_gene35099, Tp57577_TGAC_v2_gene34897, Tp57577_TGAC_v2_gene27958, Tp57577_TGAC_v2_gene40788, Tp57577_TGAC_v2_gene18408, Tp57577_TGAC_v2_gene16925, Tp57577_TGAC_v2_gene3113, Tp57577_TGAC_v2_gene22647, Tp57577_TGAC_v2_gene5884, Tp57577_TGAC_v2_gene12787, Tp57577_TGAC_v2_gene14669, Tp57577_TGAC_v2_gene31031, Tp57577_TGAC_v2_gene5981, Tp57577_TGAC_v2_gene18435, Tp57577_TGAC_v2_gene5555, Tp57577_TGAC_v2_gene36915,
Tp57577_TGAC_v2_gene36692, Tp57577_TGAC_v2_gene17067, Tp57577_TGAC_v2_gene8313, Tp57577_TGAC_v2_gene39354, Tp57577_TGAC_v2_gene26804, Tp57577_TGAC_v2_gene20566, Tp57577_TGAC_v2_gene4128, Tp57577_TGAC_v2_gene27417, Tp57577_TGAC_v2_gene30386, Tp57577_TGAC_v2_gene24931, Tp57577_TGAC_v2_gene10044, Tp57577_TGAC_v2_gene32238, Tp57577_TGAC_v2_gene36355, Tp57577_TGAC_v2_gene13022, Tp57577_TGAC_v2_gene4462, Tp57577_TGAC_v2_gene3877, Tp57577_TGAC_v2_gene36629, Tp57577_TGAC_v2_gene22806, Tp57577_TGAC_v2_gene25832, Tp57577_TGAC_v2_gene12186, Tp57577_TGAC_v2_gene37147, Tp57577_TGAC_v2_gene10207, Tp57577_TGAC_v2_gene5484, Tp57577_TGAC_v2_gene35960, Tp57577_TGAC_v2_gene28261,
Tp57577_TGAC_v2_gene16554, Tp57577_TGAC_v2_gene30944, Tp57577_TGAC_v2_gene36127, Tp57577_TGAC_v2_gene21450, Tp57577_TGAC_v2_gene36158, Tp57577_TGAC_v2_gene40078, Tp57577_TGAC_v2_gene12517, Tp57577_TGAC_v2_gene38031, Tp57577_TGAC_v2_gene4231, Tp57577_TGAC_v2_gene8611, Tp57577_TGAC_v2_gene8639, Tp57577_TGAC_v2_gene24947, Tp57577_TGAC_v2_gene3845, Tp57577_TGAC_v2_gene479, Tp57577_TGAC_v2_gene36525, Tp57577_TGAC_v2_gene4421, Tp57577_TGAC_v2_gene25420, Tp57577_TGAC_v2_gene31929, Tp57577_TGAC_v2_gene37406, Tp57577_TGAC_v2_gene5370, Tp57577_TGAC_v2_gene21919, Tp57577_TGAC_v2_gene40732, Tp57577_TGAC_v2_gene5983, Tp57577_TGAC_v2_gene23337, Tp57577_TGAC_v2_gene23605,
Tp57577_TGAC_v2_gene13100, Tp57577_TGAC_v2_gene35613, Tp57577_TGAC_v2_gene20152, Tp57577_TGAC_v2_gene12712, Tp57577_TGAC_v2_gene31705, Tp57577_TGAC_v2_gene39015, Tp57577_TGAC_v2_gene24522, Tp57577_TGAC_v2_gene18079, Tp57577_TGAC_v2_gene37615, Tp57577_TGAC_v2_gene14085, Tp57577_TGAC_v2_gene4644, Tp57577_TGAC_v2_gene15920, Tp57577_TGAC_v2_gene14562, Tp57577_TGAC_v2_gene7840, Tp57577_TGAC_v2_gene326, Tp57577_TGAC_v2_gene24654, Tp57577_TGAC_v2_gene17435, Tp57577_TGAC_v2_gene881, Tp57577_TGAC_v2_gene36767, Tp57577_TGAC_v2_gene7116, Tp57577_TGAC_v2_gene27439, Tp57577_TGAC_v2_gene6029, Tp57577_TGAC_v2_gene30850, Tp57577_TGAC_v2_gene716, Tp57577_TGAC_v2_gene19116,
Tp57577_TGAC_v2_gene26860, Tp57577_TGAC_v2_gene23793, Tp57577_TGAC_v2_gene20830, Tp57577_TGAC_v2_gene4159, Tp57577_TGAC_v2_gene22897, Tp57577_TGAC_v2_gene14360, Tp57577_TGAC_v2_gene15950, Tp57577_TGAC_v2_gene26645, Tp57577_TGAC_v2_gene22515, Tp57577_TGAC_v2_gene26979, Tp57577_TGAC_v2_gene34229, Tp57577_TGAC_v2_gene13871, Tp57577_TGAC_v2_gene32796, Tp57577_TGAC_v2_gene17049, Tp57577_TGAC_v2_gene27564, Tp57577_TGAC_v2_gene14136, Tp57577_TGAC_v2_gene2700, Tp57577_TGAC_v2_gene22742, Tp57577_TGAC_v2_gene6196, Tp57577_TGAC_v2_gene29082, Tp57577_TGAC_v2_gene1221, Tp57577_TGAC_v2_gene14204, Tp57577_TGAC_v2_gene1366, Tp57577_TGAC_v2_gene4776, Tp57577_TGAC_v2_gene4775,
Tp57577_TGAC_v2_gene13249, Tp57577_TGAC_v2_gene3240, Tp57577_TGAC_v2_gene2104, Tp57577_TGAC_v2_gene26948, Tp57577_TGAC_v2_gene21386, Tp57577_TGAC_v2_gene40297, Tp57577_TGAC_v2_gene14817, Tp57577_TGAC_v2_gene20195, Tp57577_TGAC_v2_gene23795, Tp57577_TGAC_v2_gene18479, Tp57577_TGAC_v2_gene28212, Tp57577_TGAC_v2_gene1089, Tp57577_TGAC_v2_gene13558, Tp57577_TGAC_v2_gene24446, Tp57577_TGAC_v2_gene12368, Tp57577_TGAC_v2_gene21238, Tp57577_TGAC_v2_gene9792, Tp57577_TGAC_v2_gene36675, Tp57577_TGAC_v2_gene36894, Tp57577_TGAC_v2_gene5788, Tp57577_TGAC_v2_gene22518, Tp57577_TGAC_v2_gene7587, Tp57577_TGAC_v2_gene25457, Tp57577_TGAC_v2_gene39590, Tp57577_TGAC_v2_gene26113,
Tp57577_TGAC_v2_gene1909, Tp57577_TGAC_v2_gene28764, Tp57577_TGAC_v2_gene25044, Tp57577_TGAC_v2_gene25070, Tp57577_TGAC_v2_gene34806, Tp57577_TGAC_v2_gene24126, Tp57577_TGAC_v2_gene34630, Tp57577_TGAC_v2_gene13592, Tp57577_TGAC_v2_gene21566, Tp57577_TGAC_v2_gene13988, Tp57577_TGAC_v2_gene1283, Tp57577_TGAC_v2_gene39773, Tp57577_TGAC_v2_gene1039, Tp57577_TGAC_v2_gene36606, Tp57577_TGAC_v2_gene10968, Tp57577_TGAC_v2_gene6476, Tp57577_TGAC_v2_gene27258, Tp57577_TGAC_v2_gene1196, Tp57577_TGAC_v2_gene14532, Tp57577_TGAC_v2_gene32932, Tp57577_TGAC_v2_gene23013, Tp57577_TGAC_v2_gene38174, Tp57577_TGAC_v2_gene3168, Tp57577_TGAC_v2_gene29933, Tp57577_TGAC_v2_gene10653,
Tp57577_TGAC_v2_gene17318, Tp57577_TGAC_v2_gene19555, Tp57577_TGAC_v2_gene8939, Tp57577_TGAC_v2_gene19536, Tp57577_TGAC_v2_gene29075, Tp57577_TGAC_v2_gene37454, Tp57577_TGAC_v2_gene4877, Tp57577_TGAC_v2_gene16502, Tp57577_TGAC_v2_gene39420, Tp57577_TGAC_v2_gene25409, Tp57577_TGAC_v2_gene21069, Tp57577_TGAC_v2_gene27249, Tp57577_TGAC_v2_gene10577, Tp57577_TGAC_v2_gene8944, Tp57577_TGAC_v2_gene10031, Tp57577_TGAC_v2_gene8627, Tp57577_TGAC_v2_gene39220, Tp57577_TGAC_v2_gene19456, Tp57577_TGAC_v2_gene40855, Tp57577_TGAC_v2_gene1177, Tp57577_TGAC_v2_gene2549, Tp57577_TGAC_v2_gene10859, Tp57577_TGAC_v2_gene37570, Tp57577_TGAC_v2_gene6783, Tp57577_TGAC_v2_gene8696,
Tp57577_TGAC_v2_gene20182, Tp57577_TGAC_v2_gene39672, Tp57577_TGAC_v2_gene29555, Tp57577_TGAC_v2_gene33494, Tp57577_TGAC_v2_gene35440, Tp57577_TGAC_v2_gene9819, Tp57577_TGAC_v2_gene13450, Tp57577_TGAC_v2_gene21114, Tp57577_TGAC_v2_gene32564, Tp57577_TGAC_v2_gene12529, Tp57577_TGAC_v2_gene1542, Tp57577_TGAC_v2_gene10295, Tp57577_TGAC_v2_gene24858, Tp57577_TGAC_v2_gene7011, Tp57577_TGAC_v2_gene25953, Tp57577_TGAC_v2_gene33867, Tp57577_TGAC_v2_gene34299, Tp57577_TGAC_v2_gene36034, Tp57577_TGAC_v2_gene17068, Tp57577_TGAC_v2_gene12161, Tp57577_TGAC_v2_gene6120, Tp57577_TGAC_v2_gene3939, Tp57577_TGAC_v2_gene2152, Tp57577_TGAC_v2_gene19671, Tp57577_TGAC_v2_gene40763,
Tp57577_TGAC_v2_gene31622, Tp57577_TGAC_v2_gene20762, Tp57577_TGAC_v2_gene34046, Tp57577_TGAC_v2_gene10317, Tp57577_TGAC_v2_gene31075, Tp57577_TGAC_v2_gene14410, Tp57577_TGAC_v2_gene19427, Tp57577_TGAC_v2_gene16251, Tp57577_TGAC_v2_gene21522, Tp57577_TGAC_v2_gene29865, Tp57577_TGAC_v2_gene11643, Tp57577_TGAC_v2_gene28541, Tp57577_TGAC_v2_gene29070, Tp57577_TGAC_v2_gene35923, Tp57577_TGAC_v2_gene30560, Tp57577_TGAC_v2_gene29641, Tp57577_TGAC_v2_gene38094, Tp57577_TGAC_v2_gene8591, Tp57577_TGAC_v2_gene6939, Tp57577_TGAC_v2_gene35483, Tp57577_TGAC_v2_gene16445, Tp57577_TGAC_v2_gene20401, Tp57577_TGAC_v2_gene12226, Tp57577_TGAC_v2_gene5455, Tp57577_TGAC_v2_gene20284,
Tp57577_TGAC_v2_gene3136, Tp57577_TGAC_v2_gene38246, Tp57577_TGAC_v2_gene25610, Tp57577_TGAC_v2_gene1722, Tp57577_TGAC_v2_gene23729, Tp57577_TGAC_v2_gene7831, Tp57577_TGAC_v2_gene29036, Tp57577_TGAC_v2_gene16549, Tp57577_TGAC_v2_gene15433, Tp57577_TGAC_v2_gene23015, Tp57577_TGAC_v2_gene32315, Tp57577_TGAC_v2_gene30579, Tp57577_TGAC_v2_gene27274, Tp57577_TGAC_v2_gene38732, Tp57577_TGAC_v2_gene5982, Tp57577_TGAC_v2_gene20827, Tp57577_TGAC_v2_gene38405, Tp57577_TGAC_v2_gene4369, Tp57577_TGAC_v2_gene38333, Tp57577_TGAC_v2_gene16014, Tp57577_TGAC_v2_gene17244, Tp57577_TGAC_v2_gene20137, Tp57577_TGAC_v2_gene11224, Tp57577_TGAC_v2_gene36815, Tp57577_TGAC_v2_gene37990,
Tp57577_TGAC_v2_gene14816, Tp57577_TGAC_v2_gene25794, Tp57577_TGAC_v2_gene20146, Tp57577_TGAC_v2_gene19934, Tp57577_TGAC_v2_gene8797, Tp57577_TGAC_v2_gene27502, Tp57577_TGAC_v2_gene20268, Tp57577_TGAC_v2_gene9696, Tp57577_TGAC_v2_gene1167, Tp57577_TGAC_v2_gene40038, Tp57577_TGAC_v2_gene5817, Tp57577_TGAC_v2_gene8900, Tp57577_TGAC_v2_gene35091, Tp57577_TGAC_v2_gene24093, Tp57577_TGAC_v2_gene16001, Tp57577_TGAC_v2_gene28156, Tp57577_TGAC_v2_gene16980, Tp57577_TGAC_v2_gene29917, Tp57577_TGAC_v2_gene21008, Tp57577_TGAC_v2_gene8778, Tp57577_TGAC_v2_gene7983, Tp57577_TGAC_v2_gene18072, Tp57577_TGAC_v2_gene30798, Tp57577_TGAC_v2_gene17113, Tp57577_TGAC_v2_gene10210,
Tp57577_TGAC_v2_gene10509, Tp57577_TGAC_v2_gene3633, Tp57577_TGAC_v2_gene38866, Tp57577_TGAC_v2_gene20895, Tp57577_TGAC_v2_gene19035, Tp57577_TGAC_v2_gene11761, Tp57577_TGAC_v2_gene35228, Tp57577_TGAC_v2_gene28255, Tp57577_TGAC_v2_gene13147, Tp57577_TGAC_v2_gene20586, Tp57577_TGAC_v2_gene5556, Tp57577_TGAC_v2_gene7848, Tp57577_TGAC_v2_gene33413, Tp57577_TGAC_v2_gene17058, Tp57577_TGAC_v2_gene18473, Tp57577_TGAC_v2_gene37643, Tp57577_TGAC_v2_gene25756, Tp57577_TGAC_v2_gene8589, Tp57577_TGAC_v2_gene1056, Tp57577_TGAC_v2_gene40083, Tp57577_TGAC_v2_gene9096, Tp57577_TGAC_v2_gene6930, Tp57577_TGAC_v2_gene34097, Tp57577_TGAC_v2_gene39961, Tp57577_TGAC_v2_gene38999,
Tp57577_TGAC_v2_gene32348, Tp57577_TGAC_v2_gene3655, Tp57577_TGAC_v2_gene19684, Tp57577_TGAC_v2_gene18085, Tp57577_TGAC_v2_gene18880, Tp57577_TGAC_v2_gene32245, Tp57577_TGAC_v2_gene2295, Tp57577_TGAC_v2_gene11707, Tp57577_TGAC_v2_gene5665, Tp57577_TGAC_v2_gene8194, Tp57577_TGAC_v2_gene38427, Tp57577_TGAC_v2_gene34720, Tp57577_TGAC_v2_gene36936, Tp57577_TGAC_v2_gene12420, Tp57577_TGAC_v2_gene7505, Tp57577_TGAC_v2_gene5995, Tp57577_TGAC_v2_gene16015, Tp57577_TGAC_v2_gene12527, Tp57577_TGAC_v2_gene21020, Tp57577_TGAC_v2_gene19749, Tp57577_TGAC_v2_gene34887, Tp57577_TGAC_v2_gene5208, Tp57577_TGAC_v2_gene33881, Tp57577_TGAC_v2_gene10914, Tp57577_TGAC_v2_gene27727,
Tp57577_TGAC_v2_gene20083, Tp57577_TGAC_v2_gene14583, Tp57577_TGAC_v2_gene1735, Tp57577_TGAC_v2_gene15563, Tp57577_TGAC_v2_gene38531, Tp57577_TGAC_v2_gene15398, Tp57577_TGAC_v2_gene20124, Tp57577_TGAC_v2_gene22259, Tp57577_TGAC_v2_gene9957, Tp57577_TGAC_v2_gene40127, Tp57577_TGAC_v2_gene38619, Tp57577_TGAC_v2_gene35832, Tp57577_TGAC_v2_gene29754, Tp57577_TGAC_v2_gene35431, Tp57577_TGAC_v2_gene6440, Tp57577_TGAC_v2_gene26916, Tp57577_TGAC_v2_gene28529, Tp57577_TGAC_v2_gene3471, Tp57577_TGAC_v2_gene22076, Tp57577_TGAC_v2_gene15997, Tp57577_TGAC_v2_gene16742, Tp57577_TGAC_v2_gene18406, Tp57577_TGAC_v2_gene39498, Tp57577_TGAC_v2_gene38160, Tp57577_TGAC_v2_gene9239,
Tp57577_TGAC_v2_gene20144, Tp57577_TGAC_v2_gene30089, Tp57577_TGAC_v2_gene37523, Tp57577_TGAC_v2_gene14945, Tp57577_TGAC_v2_gene24833, Tp57577_TGAC_v2_gene30298, Tp57577_TGAC_v2_gene21944, Tp57577_TGAC_v2_gene17997, Tp57577_TGAC_v2_gene2776, Tp57577_TGAC_v2_gene32603, Tp57577_TGAC_v2_gene39740, Tp57577_TGAC_v2_gene37414, Tp57577_TGAC_v2_gene16349, Tp57577_TGAC_v2_gene18525, Tp57577_TGAC_v2_gene3764, Tp57577_TGAC_v2_gene10011, Tp57577_TGAC_v2_gene29611, Tp57577_TGAC_v2_gene39148, Tp57577_TGAC_v2_gene33431, Tp57577_TGAC_v2_gene9043, Tp57577_TGAC_v2_gene11515, Tp57577_TGAC_v2_gene2613, Tp57577_TGAC_v2_gene16009, Tp57577_TGAC_v2_gene13948, Tp57577_TGAC_v2_gene2232,
Tp57577_TGAC_v2_gene18427, Tp57577_TGAC_v2_gene21204, Tp57577_TGAC_v2_gene32529, Tp57577_TGAC_v2_gene19547, Tp57577_TGAC_v2_gene8819, Tp57577_TGAC_v2_gene37357, Tp57577_TGAC_v2_gene25559, Tp57577_TGAC_v2_gene31711, Tp57577_TGAC_v2_gene22434, Tp57577_TGAC_v2_gene15485, Tp57577_TGAC_v2_gene16760, Tp57577_TGAC_v2_gene6176, Tp57577_TGAC_v2_gene36963, Tp57577_TGAC_v2_gene32433, Tp57577_TGAC_v2_gene28986, Tp57577_TGAC_v2_gene7716, Tp57577_TGAC_v2_gene7812, Tp57577_TGAC_v2_gene2182, Tp57577_TGAC_v2_gene1918, Tp57577_TGAC_v2_gene18644, Tp57577_TGAC_v2_gene17296, Tp57577_TGAC_v2_gene6202, Tp57577_TGAC_v2_gene2499, Tp57577_TGAC_v2_gene29559, Tp57577_TGAC_v2_gene33632,
Tp57577_TGAC_v2_gene13714, Tp57577_TGAC_v2_gene8642, Tp57577_TGAC_v2_gene35284, Tp57577_TGAC_v2_gene5517, Tp57577_TGAC_v2_gene19083, Tp57577_TGAC_v2_gene25151, Tp57577_TGAC_v2_gene26459, Tp57577_TGAC_v2_gene14525, Tp57577_TGAC_v2_gene32620, Tp57577_TGAC_v2_gene28093, Tp57577_TGAC_v2_gene21252, Tp57577_TGAC_v2_gene18164, Tp57577_TGAC_v2_gene31097, Tp57577_TGAC_v2_gene22099, Tp57577_TGAC_v2_gene25943, Tp57577_TGAC_v2_gene20293, Tp57577_TGAC_v2_gene9900, Tp57577_TGAC_v2_gene31102, Tp57577_TGAC_v2_gene15337, Tp57577_TGAC_v2_gene38578, Tp57577_TGAC_v2_gene1215, Tp57577_TGAC_v2_gene10313, Tp57577_TGAC_v2_gene12910, Tp57577_TGAC_v2_gene6714, Tp57577_TGAC_v2_gene36166,
Tp57577_TGAC_v2_gene16052, Tp57577_TGAC_v2_gene20018, Tp57577_TGAC_v2_gene13926, Tp57577_TGAC_v2_gene8987, Tp57577_TGAC_v2_gene27077, Tp57577_TGAC_v2_gene30479, Tp57577_TGAC_v2_gene26761, Tp57577_TGAC_v2_gene33193, Tp57577_TGAC_v2_gene3334, Tp57577_TGAC_v2_gene34087, Tp57577_TGAC_v2_gene3466, Tp57577_TGAC_v2_gene8717, Tp57577_TGAC_v2_gene31503, Tp57577_TGAC_v2_gene15421, Tp57577_TGAC_v2_gene6319, Tp57577_TGAC_v2_gene31021, Tp57577_TGAC_v2_gene14856, Tp57577_TGAC_v2_gene24175, Tp57577_TGAC_v2_gene40030, Tp57577_TGAC_v2_gene8898, Tp57577_TGAC_v2_gene25459, Tp57577_TGAC_v2_gene36475, Tp57577_TGAC_v2_gene29081, Tp57577_TGAC_v2_gene17637, Tp57577_TGAC_v2_gene30910,
Tp57577_TGAC_v2_gene12361, Tp57577_TGAC_v2_gene14160, Tp57577_TGAC_v2_gene14116, Tp57577_TGAC_v2_gene20867, Tp57577_TGAC_v2_gene28636, Tp57577_TGAC_v2_gene36697, Tp57577_TGAC_v2_gene17160, Tp57577_TGAC_v2_gene653, Tp57577_TGAC_v2_gene9164, Tp57577_TGAC_v2_gene13502, Tp57577_TGAC_v2_gene5867, Tp57577_TGAC_v2_gene28736, Tp57577_TGAC_v2_gene4691, Tp57577_TGAC_v2_gene2724, Tp57577_TGAC_v2_gene8714, Tp57577_TGAC_v2_gene9174, Tp57577_TGAC_v2_gene35334, Tp57577_TGAC_v2_gene19601, Tp57577_TGAC_v2_gene22982, Tp57577_TGAC_v2_gene29472, Tp57577_TGAC_v2_gene33549, Tp57577_TGAC_v2_gene36183, Tp57577_TGAC_v2_gene37547, Tp57577_TGAC_v2_gene16813, Tp57577_TGAC_v2_gene11773,
Tp57577_TGAC_v2_gene33405, Tp57577_TGAC_v2_gene5830, Tp57577_TGAC_v2_gene26679, Tp57577_TGAC_v2_gene22320, Tp57577_TGAC_v2_gene9868, Tp57577_TGAC_v2_gene3871, Tp57577_TGAC_v2_gene23765, Tp57577_TGAC_v2_gene26599, Tp57577_TGAC_v2_gene31280, Tp57577_TGAC_v2_gene38374, Tp57577_TGAC_v2_gene17996, Tp57577_TGAC_v2_gene15210, Tp57577_TGAC_v2_gene7131, Tp57577_TGAC_v2_gene19925, Tp57577_TGAC_v2_gene37253, Tp57577_TGAC_v2_gene39089, Tp57577_TGAC_v2_gene39596, Tp57577_TGAC_v2_gene18022, Tp57577_TGAC_v2_gene21434, Tp57577_TGAC_v2_gene21914, Tp57577_TGAC_v2_gene16156, Tp57577_TGAC_v2_gene10915, Tp57577_TGAC_v2_gene35186, Tp57577_TGAC_v2_gene23832, Tp57577_TGAC_v2_gene23931,
Tp57577_TGAC_v2_gene32271, Tp57577_TGAC_v2_gene12600, Tp57577_TGAC_v2_gene19891, Tp57577_TGAC_v2_gene7433, Tp57577_TGAC_v2_gene27092, Tp57577_TGAC_v2_gene8304, Tp57577_TGAC_v2_gene4241, Tp57577_TGAC_v2_gene28323, Tp57577_TGAC_v2_gene29804, Tp57577_TGAC_v2_gene7754, Tp57577_TGAC_v2_gene26159, Tp57577_TGAC_v2_gene15229, Tp57577_TGAC_v2_gene37302, Tp57577_TGAC_v2_gene7311, Tp57577_TGAC_v2_gene33974, Tp57577_TGAC_v2_gene26486, Tp57577_TGAC_v2_gene11331, Tp57577_TGAC_v2_gene17523, Tp57577_TGAC_v2_gene27879, Tp57577_TGAC_v2_gene37303, Tp57577_TGAC_v2_gene38297, Tp57577_TGAC_v2_gene15036, Tp57577_TGAC_v2_gene17532, Tp57577_TGAC_v2_gene38389, Tp57577_TGAC_v2_gene18105,
Tp57577_TGAC_v2_gene26576, Tp57577_TGAC_v2_gene31439, Tp57577_TGAC_v2_gene28836, Tp57577_TGAC_v2_gene11441, Tp57577_TGAC_v2_gene8333, Tp57577_TGAC_v2_gene25314, Tp57577_TGAC_v2_gene29869, Tp57577_TGAC_v2_gene23577, Tp57577_TGAC_v2_gene15024, Tp57577_TGAC_v2_gene31906, Tp57577_TGAC_v2_gene34888, Tp57577_TGAC_v2_gene10551, Tp57577_TGAC_v2_gene20233, Tp57577_TGAC_v2_gene36468, Tp57577_TGAC_v2_gene31796, Tp57577_TGAC_v2_gene40214, Tp57577_TGAC_v2_gene37746, Tp57577_TGAC_v2_gene10111, Tp57577_TGAC_v2_gene32267, Tp57577_TGAC_v2_gene10012, Tp57577_TGAC_v2_gene12609, Tp57577_TGAC_v2_gene14379, Tp57577_TGAC_v2_gene836, Tp57577_TGAC_v2_gene11640, Tp57577_TGAC_v2_gene10624,
Tp57577_TGAC_v2_gene17779, Tp57577_TGAC_v2_gene16307, Tp57577_TGAC_v2_gene24782, Tp57577_TGAC_v2_gene21826, Tp57577_TGAC_v2_gene28002
